Flagellar assembly - Mycolicibacterium chitae
KEGG pathway mcht02040
Organism: Mycolicibacterium chitae (Prokaryotes > Bacteria > Actinomycetota > Mycolicibacterium)
The steps and any description are KEGG's general ones. This genome's genes are matched to them by orthology.
Class: Cellular Processes > Cell motility

[Genes]
  MCHIJ_17440: ABC transporter substrate-binding protein [K02424]
  MCHIJ_43700: hypothetical protein [K03086]
